Lipopolysaccharide biosynthesis in Ramlibacter rhizophilus

Class: Bacterial outer membrane biogenesis. Proteins placed by automatic annotation (unreviewed entries).

Member: 3-deoxy-8-phosphooctulonate synthase (EC 2.5.1.55). Genes: kdsA (EZ242_11115, A0A4Z0BMP4)
  D-arabinose 5-phosphate + phosphoenolpyruvate + H2O = 3-deoxy-alpha-D-manno-2-octulosonate-8-phosphate + phosphate [RHEA:14053]
